# Chlorocyclohexane and chlorobenzene degradation - Haloterrigena salifodinae
KEGG pathway hsal00361
Organism: Haloterrigena salifodinae (Prokaryotes > Archaea > Methanobacteriota > Haloterrigena)
Projected from a reference pathway through KEGG orthologs, so not all of it need apply to this organism.
Class: Metabolism > Xenobiotics biodegradation and metabolism

## Reactions
1,3,4,6-Tetrachloro-1,4-cyclohexadiene => 2,4,5-Trichloro-2,5-cyclohexadiene-1-ol. 1,3,4,6-Tetrachloro-1,4-cyclohexadiene + H2O <=> 2,4,5-Trichloro-2,5-cyclohexadiene-1-ol + Hydrochloric acid (R05369, EC 3.8.1.5). Catalysed by haloalkane dehalogenase: JMJ58_19855.
2,4,5-Trichloro-2,5-cyclohexadiene-1-ol => 2,5-Dichloro-2,5-cyclohexadiene-1,4-diol. 2,4,5-Trichloro-2,5-cyclohexadiene-1-ol + H2O <=> 2,5-Dichloro-2,5-cyclohexadiene-1,4-diol + Hydrochloric acid (R05370, EC 3.8.1.5). Catalysed by haloalkane dehalogenase: JMJ58_19855.
Chloroacetic acid => Glycolate. Chloroacetic acid + H2O <=> Glycolate + Hydrochloric acid (R05287, EC 3.8.1.2). Catalysed by 2-haloacid dehalogenase: JMJ58_17940.
4-Chlorocatechol => 3-Chloro-cis,cis-muconate. 4-Chlorocatechol + Oxygen <=> 3-Chloro-cis,cis-muconate (R04258, EC 1.13.11.1). Catalysed by catechol 1,2-dioxygenase: JMJ58_03805.
4-Chlorocatechol => 5-Chloro-2-hydroxymuconic semialdehyde. 4-Chlorocatechol + Oxygen <=> 5-Chloro-2-hydroxymuconic semialdehyde (R05406, EC 1.13.11.2). Catalysed by catechol 2,3-dioxygenase: JMJ58_10650.
beta-1,2,3,4,5,6-Hexachlorocyclohexane => beta-2,3,4,5,6-Pentachlorocyclohexanol. beta-1,2,3,4,5,6-Hexachlorocyclohexane + H2O <=> beta-2,3,4,5,6-Pentachlorocyclohexanol + Hydrochloric acid (R07669, EC 3.8.1.5). Catalysed by haloalkane dehalogenase: JMJ58_19855.
beta-2,3,4,5,6-Pentachlorocyclohexanol => beta-2,3,5,6-Tetrachloro-1,4-cyclohexanediol. beta-2,3,4,5,6-Pentachlorocyclohexanol + H2O <=> beta-2,3,5,6-Tetrachloro-1,4-cyclohexanediol + Hydrochloric acid (R07670, EC 3.8.1.5). Catalysed by haloalkane dehalogenase: JMJ58_19855.
Tetrachlorocatechol => Tetrachloro-cis,cis-muconate. Tetrachlorocatechol + Oxygen <=> Tetrachloro-cis,cis-muconate (R09134, EC 1.13.11.1). Catalysed by catechol 1,2-dioxygenase: JMJ58_03805.
